Organism: Malus domestica

Inferred computationally, by protein orthology, from the curated rice pathway; names of forms and residue numbers follow that pathway's proteins.

Steps in order:

Reaction 1: Ent-kaurene oxidase
Reaction: ent-kaur-16-ene + O2 + NADPH + H+ -> H2O + NADP+ + ent-kaur-16-en-19-ol
Compartment: cytosol
Where:
  ent-kaur-16-ene = ent-kaurene
Followed by: step 2

Reaction 2: ent-kaur-16-en-19-ol+NADPH+H++O2->ent-kaur-16-en-19-al+NADP++H2O
Reaction: ent-kaur-16-en-19-ol + NADPH + H+ + O2 -> ent-kaur-16-en-19-al + NADP+ + H2O
Compartment: cytosol
Followed by: step 3

Reaction 3: ent-kaur-16-en-19-al+NADPH+H++O2->ent-kaurenoate+NADP++H2O
Reaction: ent-kaur-16-en-19-al + NADPH + H+ + O2 -> ent-kaurenoate + NADP+ + H2O
Compartment: cytosol
Enzyme or catalyst: Ent-kaurene oxidase [endoplasmic reticulum membrane], ent-kaurene oxidase activity (EC 1.14.14.86)
Where:
  ent-kaurenoate = ent-kaur-16-en-19-oic acid
  Ent-kaurene oxidase = any of Homologues of ent-kaurene oxidase
  Homologues of ent-kaurene oxidase = any of LOC103441571, LOC103441598, MD08G0033800, MD08G0034000
Followed by: step 4

Reaction 4: Ent-kaurenoic acid oxidase
Reaction: ent-kaurenoate + O2 + NADPH + H+ -> ent-7-alpha-hydroxykaurenoate + H2O + NADP+
Compartment: cytosol
Enzyme or catalyst: Homologues of Ent-kaurenoic acid oxidase (LOC_OS06G02019.1), ent-kaurenoic acid monooxygenase activity (EC 1.14.14.107)
Where:
  ent-7-alpha-hydroxykaurenoate = ent-7alpha-hydroxykaur-16-en-19-oic acid
  Homologues of Ent-kaurenoic acid oxidase (LOC_OS06G02019.1) = any of MD07G0066800, LOC103407813, KOA1
Followed by: step 5

Reaction 5: ent-7-alpha-hydroxykaurenoate+NADPH+H++O2->GA12-aldehyde+NADP++H2O
Reaction: ent-7-alpha-hydroxykaurenoate + NADPH + H+ + O2 -> GA12-aldehyde + NADP+ + H2O
Compartment: cytosol
Enzyme or catalyst: Homologues of Ent-kaurenoic acid oxidase (LOC_OS06G02019.1), obsolete ent-7-alpha-hydroxykaurenoate oxidase activity
Where:
  GA12-aldehyde = gibberellin A12 aldehyde
Followed by: step 6

Reaction 6: GA12-aldehyde+NADPH+O2->GA12+NADP++H2O
Reaction: GA12-aldehyde + NADPH + H+ + O2 -> GA12 + NADP+ + H2O
Compartment: cytosol
Enzyme or catalyst: Homologues of Ent-kaurenoic acid oxidase (LOC_OS06G02019.1), obsolete gibberellin 12-aldehyde oxidase activity
Where:
  GA12 = gibberellin A12

Participating genes (7): KOA1, LOC103407813, LOC103441571, LOC103441598, MD07G0066800, MD08G0033800, MD08G0034000

These steps make up the pathway: GA12 biosynthesis
Plant Reactome R-MDO-1119557; GO: gibberellin 12 biosynthetic process (GO:0033470)

Part of: Hormone signaling, transport, and metabolism